A KEGG organism pathway
Organism: Pseudoprevotella muciniphila (Prokaryotes > Bacteria > Bacteroidota > Pseudoprevotella)
Projected from a reference pathway through KEGG orthologs, so not all of it need apply to this organism.

## Reactions
  L-Glutamate => L-Glutamyl-tRNA(Glu). tRNA(Glu) + L-Glutamate + ATP <=> L-Glutamyl-tRNA(Glu) + Diphosphate + AMP (R05578, EC 6.1.1.17). Catalysed by glutamyl-tRNA synthetase: C7Y71_007005.
  Hydroxymethylbilane => Uroporphyrinogen III. Hydroxymethylbilane <=> Uroporphyrinogen III + H2O (R03165, EC 4.2.1.75). Catalysed by uroporphyrinogen-III synthase: C7Y71_006295.
  Cob(II)yrinate a,c diamide => Adenosyl cobyrinate a,c diamide. 2 ATP + 2 Cob(II)yrinate a,c diamide + [Reduced NADPH---hemoprotein reductase] <=> 2 Triphosphate + 2 Adenosyl cobyrinate a,c diamide + [Oxidized NADPH---hemoprotein reductase] (R12184, EC 2.5.1.17). Catalysed by cob(I)alamin adenosyltransferase: C7Y71_008130.
  Cob(I)yrinate a,c diamide => Adenosyl cobyrinate a,c diamide. Cob(I)yrinate a,c diamide + ATP <=> Adenosyl cobyrinate a,c diamide + Triphosphate (R05220, EC 2.5.1.17). Catalysed by cob(I)alamin adenosyltransferase: C7Y71_008130.
  Cob(I)alamin => Cobamide coenzyme. ATP + Cob(I)alamin <=> Triphosphate + Cobamide coenzyme (R01492, EC 2.5.1.17). Catalysed by cob(I)alamin adenosyltransferase: C7Y71_008130.
  Cobinamide => Adenosyl cobinamide. ATP + Cobinamide <=> Triphosphate + Adenosyl cobinamide (R07268, EC 2.5.1.17). Catalysed by cob(I)alamin adenosyltransferase: C7Y71_008130.

This pathway is Porphyrin metabolism - Pseudoprevotella muciniphila.
KEGG pathway alq00860
Class: Metabolism > Metabolism of cofactors and vitamins

Porphyrins are a group of chemical compounds with the backbone ring structure consisting of four linked pyrrole units. Metal complexes of porphyrins, as well as those of corrinoids with the one-carbon shorter ring structure, play important biological roles. They include iron-containing heme, magnesium-containing chlorophyll, nickel-containing coenzyme F430 and cobalt-containing cobamide (such as vitamin B12 coenzyme) as shown in this map.
